maturity-onset diabetes of the young pathway
Mus musculus, Rat Genome Database Pathway Ontology annotations

Maturity onset diabetes of the young (MODY) represents any of a number of hereditary, monogenic forms of diabetes caused by mutations in several genes.

Identifier: PW:0001038
Synonyms: Mason-type diabetes pathway; maturity onset diabetes of the young pathway; MODY pathway
Parent terms: is a diabetes mellitus pathway
Evidence codes: IEA electronic annotation

Genes annotated directly: IEA from KEGG (26):
Nkx6-1, Hnf1b, Slc2a2, Hhex, Pklr, Pax4, Hes1, Ins2, Hnf4g, Pax6, Foxa3, Gck, Neurog3, Iapp, Hnf1a, Onecut1, Nkx2-2, Neurod1, Ins1, Hnf4a, Foxa2, Nr5a2, Mafa, Pdx1, Bhlha15,
Mnx1
